Fatty acid beta-oxidation in Danaus chrysippus

Class: Lipid metabolism. Proteins placed by automatic annotation (unreviewed entries).

Member: carnitine O-palmitoyltransferase (EC 2.3.1.21). Genes: DCHRY22_LOCUS231 (A0A8J2MGK4)
  (R)-carnitine + hexadecanoyl-CoA = O-hexadecanoyl-(R)-carnitine + CoA [RHEA:12661]
Member: enoyl-CoA hydratase (EC 4.2.1.17); 3-hydroxyacyl-CoA dehydrogenase (EC 1.1.1.35); long-chain-3-hydroxyacyl-CoA dehydrogenase (EC 1.1.1.211). Genes: DCHRY22_LOCUS7402 (A0A8J2W453)
  a (3S)-3-hydroxyacyl-CoA = a (2E)-enoyl-CoA + H2O [RHEA:16105]
  a (3S)-3-hydroxyacyl-CoA + NAD(+) = a 3-oxoacyl-CoA + NADH + H(+) [RHEA:22432]
  a 4-saturated-(3S)-3-hydroxyacyl-CoA = a (3E)-enoyl-CoA + H2O [RHEA:20724]
  (3S)-hydroxyhexadecanoyl-CoA + NAD(+) = 3-oxohexadecanoyl-CoA + NADH + H(+) [RHEA:31159]
  (3S)-hydroxydecanoyl-CoA + NAD(+) = 3-oxodecanoyl-CoA + NADH + H(+) [RHEA:31187]
  (3S)-hydroxyhexadecanoyl-CoA = (2E)-hexadecenoyl-CoA + H2O [RHEA:31163]
  (3S)-hydroxyoctanoyl-CoA + NAD(+) = 3-oxooctanoyl-CoA + NADH + H(+) [RHEA:31195]
  (3S)-3-hydroxydodecanoyl-CoA + NAD(+) = 3-oxododecanoyl-CoA + NADH + H(+) [RHEA:31179]
  (3S)-hydroxytetradecanoyl-CoA + NAD(+) = 3-oxotetradecanoyl-CoA + NADH + H(+) [RHEA:31167]
  (3S)-3-hydroxydodecanoyl-CoA = (2E)-dodecenoyl-CoA + H2O [RHEA:31075]
  (3S)-hydroxyoctanoyl-CoA = (2E)-octenoyl-CoA + H2O [RHEA:31199]
  1'-[1,2-di-(9Z,12Z-octadecadienoyl)-sn-glycero-3-phospho]-3'-[1-(9Z,12Z-octadecadienoyl)-sn-glycero-3-phospho]-glycerol + (9Z,12Z)-octadecadienoyl-CoA = 1',3'-bis-[1,2-di-(9Z,12Z-octadecadienoyl)-sn-glycero-3-phospho]-glycerol + CoA [RHEA:43672]
  a long-chain (3S)-3-hydroxy fatty acyl-CoA + NAD(+) = a long-chain 3-oxo-fatty acyl-CoA + NADH + H(+) [RHEA:52656]
  1'-[1,2-di-(9Z,12Z-octadecadienoyl)-sn-glycero-3-phospho]-3'-[1-(9Z,12Z-octadecadienoyl)-sn-glycero-3-phospho]-glycerol + hexadecanoyl-CoA = 1'-[1,2-di-(9Z,12Z-octadecadienoyl)-sn-glycero-3-phospho]-3'-[1-(9Z,12Z-octadecadienoyl)-2-hexadecanoyl-sn-glycero-3-phospho]-glycerol + CoA [RHEA:43680]
  1'-[1,2-di-(9Z,12Z-octadecadienoyl)-sn-glycero-3-phospho]-3'-[1-(9Z,12Z-octadecadienoyl)-sn-glycero-3-phospho]-glycerol + (9Z)-octadecenoyl-CoA = 1'-[1,2-di-(9Z,12Z-octadecadienoyl)-sn-glycero-3-phospho]-3'-[1-(9Z,12Z-octadecadienoyl)-2-(9Z-octadecenoyl)-sn-glycero-3-phospho]-glycerol + CoA [RHEA:43676]
Member. Genes: DCHRY22_LOCUS13595 (A0A8J2W5N6), DCHRY22_LOCUS12922 (A0A8J2W8R8)
  4,8-dimethylnonanoyl-CoA + (R)-carnitine = O-4,8-dimethylnonanoyl-(R)-carnitine + CoA [RHEA:44860]
Member. Genes: DCHRY22_LOCUS10162 (A0A8J2QUG2)
  (3E,5Z,8Z,11Z,14Z)-eicosapentaenoyl-CoA = (2E,4E,8Z,11Z,14Z)-eicosapentaenoyl-CoA [RHEA:45224]
  (3E,5Z)-octadienoyl-CoA = (2E,4E)-octadienoyl-CoA [RHEA:45244]
